Organism: Fluviicola chungangensis. Proteins placed by automatic annotation (unreviewed entries).

Sub-pathway: glutaryl-CoA from L-lysine
Step 6 of 6: dihydrolipoyllysine-residue succinyltransferase (EC 2.3.1.61). Genes: odhB (FO442_05475, A0A556N328)
  N(6)-[(R)-dihydrolipoyl]-L-lysyl-[protein] + succinyl-CoA = N(6)-[(R)-S(8)-succinyldihydrolipoyl]-L-lysyl-[protein] + CoA [RHEA:15213]

Pathway: L-lysine degradation via saccharopine pathway (amino-acid degradation) in Fluviicola chungangensis.
